A KEGG organism pathway
Organism: Alistipes communis (Prokaryotes > Bacteria > Bacteroidota > Alistipes)
The steps and any description are KEGG's general ones. This genome's genes are matched to them by orthology.

## Reaction sequence 1
Step 1: Chorismate => 3-[(1-Carboxyvinyl)oxy]benzoate. Chorismate <=> 3-[(1-Carboxyvinyl)oxy]benzoate + H2O (R10666, EC 4.2.1.151). Catalysed by chorismate dehydratase: mqnA (A5CBH24_12950).
Step 2: 3-[(1-Carboxyvinyl)oxy]benzoate => 6-Amino-6-deoxyfutalosine. S-Adenosyl-L-methionine + 3-[(1-Carboxyvinyl)oxy]benzoate + H2O <=> 6-Amino-6-deoxyfutalosine + L-Methionine + HCO3- (R10667, EC 2.5.1.120). Catalysed by aminodeoxyfutalosine synthase: mqnC-2 (A5CBH24_12130).
Step 3: 6-Amino-6-deoxyfutalosine => Futalosine. 6-Amino-6-deoxyfutalosine + H2O <=> Futalosine + Ammonia (R10695, EC 3.5.4.40). Catalysed by aminodeoxyfutalosine deaminase: A5CBH24_13320.
Step 4: Futalosine => Dehypoxanthine futalosine. Futalosine + H2O <=> Dehypoxanthine futalosine + Hypoxanthine (R08587, EC 3.2.2.26). Catalysed by futalosine hydrolase: A5CBH24_11490.
Step 5: Dehypoxanthine futalosine => Cyclic dehypoxanthine futalosine. Dehypoxanthine futalosine + S-Adenosyl-L-methionine <=> Cyclic dehypoxanthine futalosine + 5'-Deoxyadenosine + L-Methionine (R08588, EC 1.21.98.1). Catalysed by cyclic dehypoxanthinyl futalosine synthase: mqnC-1 (A5CBH24_05510).
Step 6: Cyclic dehypoxanthine futalosine => 1,4-Dihydroxy-6-naphthoate. Cyclic dehypoxanthine futalosine <=> 1,4-Dihydroxy-6-naphthoate + Glycerone (R08589, EC 4.1.99.29). Catalysed by 5,8-dihydroxy-2-naphthoate synthase: mqnD (A5CBH24_11510).

## Further reactions
  4-Hydroxybenzoate + all-trans-Polyprenyl diphosphate => 4-Hydroxy-3-polyprenylbenzoate. all-trans-Polyprenyl diphosphate + 4-Hydroxybenzoate <=> 4-Hydroxy-3-polyprenylbenzoate + Diphosphate (R05000, EC 2.5.1.39). Catalysed by 4-hydroxybenzoate polyprenyltransferase: A5CBH24_24060.
  2-Methoxy-6-all-trans-polyprenyl-1,4-benzoquinol => 5-Methoxy-2-methyl-3-(all-trans-polyprenyl)benzene-1,4-diol. S-Adenosyl-L-methionine + 2-Methoxy-6-all-trans-polyprenyl-1,4-benzoquinol <=> S-Adenosyl-L-homocysteine + 5-Methoxy-2-methyl-3-(all-trans-polyprenyl)benzene-1,4-diol (R09737, EC 2.1.1.201). Catalysed by demethylmenaquinone methyltransferase / 2-methoxy-6-polyprenyl-1,4-benzoquinol methylase: menG (A5CBH24_14200).
  Demethylmenaquinol => Menaquinol. Demethylmenaquinol + S-Adenosyl-L-methionine <=> Menaquinol + S-Adenosyl-L-homocysteine (R09736, EC 2.1.1.163). Catalysed by demethylmenaquinone methyltransferase / 2-methoxy-6-polyprenyl-1,4-benzoquinol methylase: menG.
  4-Hydroxy-3-polyprenylbenzoate => 2-Polyprenylphenol. 2-Polyprenylphenol + CO2 <=> 4-Hydroxy-3-polyprenylbenzoate (R04985, EC 4.1.1.98). Catalysed by 4-hydroxy-3-polyprenylbenzoate decarboxylase: A5CBH24_17520; flavin prenyltransferase: A5CBH24_16350.
  2-Polyprenyl-6-methoxy-1,4-benzoquinone + S-Adenosyl-L-methionine <=> 2-Polyprenyl-3-methyl-6-methoxy-1,4-benzoquinone + S-Adenosyl-L-homocysteine (R08774). Catalysed by demethylmenaquinone methyltransferase / 2-methoxy-6-polyprenyl-1,4-benzoquinol methylase: menG.

The pathway described above: Ubiquinone and other terpenoid-quinone biosynthesis - Alistipes communis
KEGG pathway acou00130
Class: Metabolism > Metabolism of cofactors and vitamins

## Modules complete in this genome
  Menaquinone biosynthesis, futalosine pathway (M00930)
